4-amino-4-deoxy-beta-L-arabinose-lipid A biosynthesis in Candidatus Sodalis pierantonii str. SOPE

Class: Lipopolysaccharide metabolism. Proteins placed by automatic annotation (unreviewed entries).

Other members. Genes: arnT1 (SOPEG_0622, W0HKX8), arnT2 (SOPEG_3211, W0HQ37)
